L-arginine biosynthesis in Ornithobacterium rhinotracheale DSM 15997

Class: Amino-acid biosynthesis. Proteins placed by automatic annotation (unreviewed entries).

Sub-pathway: L-arginine from L-ornithine and carbamoyl phosphate
Step 3 of 3: argininosuccinate lyase (EC 4.3.2.1). Genes: Ornrh_1690 (I4A1L1)
  2-(N(omega)-L-arginino)succinate = fumarate + L-arginine [RHEA:24020]
